Riboflavin biosynthesis in Aspergillus cristatus

Class: Cofactor biosynthesis. Proteins placed by automatic annotation (unreviewed entries).

Sub-pathway: 2-hydroxy-3-oxobutyl phosphate from D-ribulose 5-phosphate
Step 1 of 1: 3,4-dihydroxy-2-butanone-4-phosphate synthase (EC 4.1.99.12). Genes: SI65_00535 (A0A1E3BRG9)
  D-ribulose 5-phosphate = (2S)-2-hydroxy-3-oxobutyl phosphate + formate + H(+) [RHEA:18457]

Sub-pathway: riboflavin from 2-hydroxy-3-oxobutyl phosphate and 5-amino-6-(D-ribitylamino)uracil
Step 1 of 2: 6,7-dimethyl-8-ribityllumazine synthase (EC 2.5.1.78). Genes: SI65_03059 (A0A1E3BML8)
  (2S)-2-hydroxy-3-oxobutyl phosphate + 5-amino-6-(D-ribitylamino)uracil = 6,7-dimethyl-8-(1-D-ribityl)lumazine + phosphate + 2 H2O + H(+) [RHEA:26152]
